7,8-dihydroneopterin triphosphate biosynthesis in Geospiza fortis

Class: Cofactor biosynthesis. Proteins placed by automatic annotation (unreviewed entries).

Sub-pathway: 7,8-dihydroneopterin triphosphate from GTP
Step 1 of 1: GTP cyclohydrolase I (EC 3.5.4.16). Genes: GCH1 (A0A6I9ZCV9)
  GTP + H2O = 7,8-dihydroneopterin 3'-triphosphate + formate + H(+) [RHEA:17473]
